3-deoxy-D-manno-octulosonate biosynthesis in Pseudoduganella rivuli

Class: Carbohydrate biosynthesis. Proteins placed by automatic annotation (unreviewed entries).

Sub-pathway: 3-deoxy-D-manno-octulosonate from D-ribulose 5-phosphate
Step 2 of 3: 3-deoxy-8-phosphooctulonate synthase (EC 2.5.1.55). Genes: kdsA (GJ700_30125, A0A7X2IU58)
  D-arabinose 5-phosphate + phosphoenolpyruvate + H2O = 3-deoxy-alpha-D-manno-2-octulosonate-8-phosphate + phosphate [RHEA:14053]
